L-kynurenine degradation in Kibdelosporangium phytohabitans

Class: Amino-acid degradation. Proteins placed by automatic annotation (unreviewed entries).

Sub-pathway: L-alanine and anthranilate from L-kynurenine
Step 1 of 1: kynureninase (EC 3.7.1.3). Genes: kynU (AOZ06_24255, A0A0N7F3U4)
  L-kynurenine + H2O = anthranilate + L-alanine + H(+) [RHEA:16813]
  3-hydroxy-L-kynurenine + H2O = 3-hydroxyanthranilate + L-alanine + H(+) [RHEA:25143]
